Betaine biosynthesis via choline pathway in Pseudomonas nabeulensis

Class: Amine and polyamine biosynthesis. Proteins placed by automatic annotation (unreviewed entries).

Sub-pathway: betaine from betaine aldehyde
Step 1 of 1: betaine-aldehyde dehydrogenase (EC 1.2.1.8); choline dehydrogenase (EC 1.1.99.1). Genes: betA (DYL61_02025, A0A4Z0BB16)
  betaine aldehyde + NAD(+) + H2O = glycine betaine + NADH + 2 H(+) [RHEA:15305]
  choline + A = betaine aldehyde + AH2 [RHEA:17433]
Step 1 of 1: betaine-aldehyde dehydrogenase (EC 1.2.1.8). Genes: betB (DYL61_02020, A0A4Z0B9P3)
  betaine aldehyde + NAD(+) + H2O = glycine betaine + NADH + 2 H(+) [RHEA:15305]
  betaine aldehyde + NADP(+) + H2O = glycine betaine + NADPH + 2 H(+) [RHEA:30067]

Not placed at a step:
Other members. Genes: betI (DYL61_02015, A0A4Z0BAQ1)
